# Nicotinate and nicotinamide metabolism - Gordonia sihwensis
KEGG pathway gsi00760
Organism: Gordonia sihwensis (Prokaryotes > Bacteria > Actinomycetota > Gordonia)
The steps and any description are KEGG's general ones. This genome's genes are matched to them by orthology.
Class: Metabolism > Metabolism of cofactors and vitamins

## NAD biosynthesis, aspartate => quinolinate => NAD (module M00115, complete in this genome)
1) L-Aspartate => Iminoaspartate. L-Aspartate + Oxygen <=> Iminoaspartate + Hydrogen peroxide (R00481, EC 1.4.3.16). Catalysed by L-aspartate oxidase: nadB (P5P27_18460).
2) Iminoaspartate => Quinolinate. Quinolinate + 2 H2O + Orthophosphate <=> Iminoaspartate + Glycerone phosphate (R04292, EC 2.5.1.72). Catalysed by quinolinate synthase: nadA (P5P27_11065).
3) Quinolinate => Nicotinate D-ribonucleotide. Nicotinate D-ribonucleotide + Diphosphate + CO2 <=> Quinolinate + 5-Phospho-alpha-D-ribose 1-diphosphate (R03348, EC 2.4.2.19). Catalysed by nicotinate-nucleotide pyrophosphorylase (carboxylating): nadC (P5P27_11060).
4) Nicotinate D-ribonucleotide <=> Deamino-NAD+. ATP + Nicotinate D-ribonucleotide <=> Diphosphate + Deamino-NAD+ (R03005, EC 2.7.7.18). Catalysed by nicotinate-nucleotide adenylyltransferase: nadD (P5P27_13185).
5) Deamino-NAD+ => NAD+. ATP + Deamino-NAD+ + L-Glutamine + H2O <=> AMP + Diphosphate + NAD+ + L-Glutamate (R00257, EC 6.3.5.1). Catalysed by NAD+ synthase (glutamine-hydrolysing): P5P27_02330.

## Further reactions
* Succinate semialdehyde => Succinate. Succinate semialdehyde + NAD+ + H2O <=> Succinate + NADH + H+ (R00713, EC 1.2.1.16). Catalysed by succinate-semialdehyde dehydrogenase / glutarate-semialdehyde dehydrogenase: P5P27_13925, P5P27_15595, P5P27_16750, P5P27_19775.
* Succinate semialdehyde => Succinate. Succinate semialdehyde + NADP+ + H2O <=> Succinate + NADPH + H+ (R00714, EC 1.2.1.16, 1.2.1.79). Catalysed by succinate-semialdehyde dehydrogenase / glutarate-semialdehyde dehydrogenase: P5P27_13925, P5P27_15595, P5P27_16750, P5P27_19775.
* Nicotinate D-ribonucleotide <=> Nicotinate. Nicotinate D-ribonucleotide + Diphosphate + ADP + Orthophosphate <=> Nicotinate + 5-Phospho-alpha-D-ribose 1-diphosphate + ATP + H2O + H+ (R01724, EC 6.3.4.21). Catalysed by nicotinate phosphoribosyltransferase: P5P27_06015.
* Nicotinate D-ribonucleoside <=> Nicotinate. Nicotinate D-ribonucleoside + Orthophosphate <=> Nicotinate + alpha-D-Ribose 1-phosphate + H+ (R02295, EC 2.4.2.1). Catalysed by purine-nucleoside phosphorylase: P5P27_05270.
* Deamino-NAD+ => Nicotinate D-ribonucleotide. Deamino-NAD+ + H2O <=> AMP + Nicotinate D-ribonucleotide (R03004, EC 3.6.1.22, 3.6.1.9). Catalysed by NAD+ diphosphatase: nudC (P5P27_14515); nucleoside triphosphate diphosphatase: P5P27_03775.
* Nicotinamide => Nicotinate. Nicotinamide + H2O <=> Nicotinate + Ammonia (R01268, EC 3.5.1.19). Catalysed by nicotinamidase/pyrazinamidase: P5P27_06010.
* NAD+ => Nicotinamide D-ribonucleotide. NAD+ + H2O <=> AMP + Nicotinamide D-ribonucleotide (R00103, EC 3.6.1.22, 3.6.1.9). Catalysed by NAD+ diphosphatase: nudC; nucleoside triphosphate diphosphatase: P5P27_03775.
* Nicotinamide D-ribonucleotide <=> NAD+. ATP + Nicotinamide D-ribonucleotide <=> Diphosphate + NAD+ (R00137, EC 2.7.7.18). Catalysed by nicotinate-nucleotide adenylyltransferase: nadD.
* NAD+ => NADP+. ATP + NAD+ <=> ADP + NADP+ (R00104, EC 2.7.1.23). Catalysed by NAD+ kinase: P5P27_10555.
* NAD+ => Nicotinamide. NAD+ + Histone N6-acetyl-L-lysine + H2O <=> Nicotinamide + Histone-L-lysine + O-Acetyl-ADP-ribose + H+ (R10633, EC 2.3.1.286). Catalysed by NAD-dependent protein deacetylase/lipoamidase: P5P27_06140.
* NAD+ => Nicotinamide. NAD+ + Protein N6-acetyl-L-lysine + H2O <=> Nicotinamide + Protein lysine + O-Acetyl-ADP-ribose + H+ (R10634, EC 2.3.1.286). Catalysed by NAD-dependent protein deacetylase/lipoamidase: P5P27_06140.
* NAD+ <=> NADP+. NADPH + NAD+ + H+ <=> NADP+ + NADH + H+ (R13176, EC 7.1.1.1). Catalysed by proton-translocating NAD(P)+ transhydrogenase subunit alpha: P5P27_18420; proton-translocating NAD(P)+ transhydrogenase subunit beta: pntB (P5P27_18415).
* Nicotinamide-beta-riboside <=> Nicotinamide. Nicotinamide-beta-riboside + Orthophosphate <=> Nicotinamide + alpha-D-Ribose 1-phosphate (R02294, EC 2.4.2.1). Catalysed by purine-nucleoside phosphorylase: P5P27_05270.

## Modules complete in this genome
* NAD biosynthesis, aspartate => quinolinate => NAD (M00115)
